One subsystem of EMBL GEMs Desulfomonile tiedjei DSM 6799, a genome-scale metabolic model of Desulfomonile tiedjei DSM 6799: 3 reactions and 1 gene.
The model file names no subsystems; reactions are grouped by the subsystem or pathway that their identifiers have in BiGG, VMH, KEGG or MetaCyc, so a group may be only a fragment of its pathway.

1. Cyanate transport via proton symport
   Cyanate [extracellular space] + H+ [extracellular space] → Cyanate [cytosol] + H+ [cytosol]

2. D-glucarate transport via proton symport, reversible
   D-Glucarate [extracellular space] + H+ [extracellular space] ⇌ D-Glucarate [cytosol] + H+ [cytosol]
   Genes: WP_014808857.1

3. 3-(3-hydroxyphenyl)propionate transport via proton symport, reversible
   3-(3-hydroxy-phenyl)propionate [extracellular space] + H+ [extracellular space] ⇌ 3-(3-hydroxy-phenyl)propionate [cytosol] + H+ [cytosol]

Subsystem: Putative Transporters